L-proline degradation into L-glutamate in Streptomyces davaonensis JCM 4913

Class: Amino-acid degradation. Proteins placed by automatic annotation (unreviewed entries).

Sub-pathway: L-glutamate from L-proline
Step 1 of 2: proline dehydrogenase (EC 1.5.5.2). Genes: BN159_2884 (K4R1Q1)
  L-proline + a quinone = (S)-1-pyrroline-5-carboxylate + a quinol + H(+) [RHEA:23784]
Step 2 of 2: L-glutamate gamma-semialdehyde dehydrogenase (EC 1.2.1.88). Genes: prnC (BN159_2882, K4QTZ5)
  L-glutamate 5-semialdehyde + NAD(+) + H2O = L-glutamate + NADH + 2 H(+) [RHEA:30235]
